One subsystem of EMBL GEMs Nautella italica CECT 7645, a genome-scale metabolic model of Nautella italica CECT 7645: 7 reactions and 2 genes.
The model file names no subsystems; reactions are grouped by the subsystem or pathway that their identifiers have in BiGG, VMH, KEGG or MetaCyc, so a group may be only a fragment of its pathway.

reaction | equation | compartment | EC | gene rule | PMID
Benzoylsuccinyl-CoA thiolase | CoA + 4 H+ + O-Succinylbenzoyl-CoA <-> Succinyl-CoA + Benzoyl-CoA | cytosol | - | - | -
Succinyl:4-hydroxybenzoate CoA transferase | 4-Hydroxybenzoate + Succinyl-CoA <-> Succinate + 4 hydroxybenoyl CoA | cytosol | - | - | -
Benzyl alcohol dehydrogenase | NAD+ + Benzyl alcohol <-> H+ + NADH + Benzaldehyde | cytosol | 1.1.1.90 | - | -
Benzaldehyde dehydrogenase | H2O + NAD+ + Benzaldehyde -> 2 H+ + NADH + Benzoate | cytosol | 1.2.1.29 | WP_008561440.1 | -
Benzoate CoA ligase | ATP + CoA + 4 H+ + Benzoate -> AMP + Diphosphate + Benzoyl-CoA | cytosol | 6.2.1.25 | WP_050686023.1 | -
VNDH 2 | H2O + NAD+ + 4-Hydroxybenzaldehyde -> 4-Hydroxybenzoate + 2 H+ + NADH | cytosol | 1.2.1.64 | WP_008561440.1 | -
4-hydroxybenzoate--coenzyme A ligase | 4-Hydroxybenzoate + ATP + CoA -> AMP + Diphosphate + 4 hydroxybenoyl CoA | cytosol | 6.2.1.27 | WP_050686023.1 | -

Subsystem: Aromatic Compound degradation